Glutamine biosynthesis in Archangium gephyra DSM 2261

Genome GCF_001027285.1 (Myxococcota); 6 of 6 orthologous groups present.

- GdhA, Glutamate dehydrogenase (COG0334; EC 1.4.1.2;EC 1.4.1.4): AA314_RS30635 (WP_047858392.1, 516 aa), AA314_RS41565 (WP_047860056.1, 409 aa)
  L-glutamate + NAD(+) + H2O = 2-oxoglutarate + NH4(+) + NADH + H(+); L-glutamate + NADP(+) + H2O = 2-oxoglutarate + NH4(+) + NADPH + H(+)
- GlnA, Glutamine synthetase (COG0174; EC 6.3.1.2): AA314_RS00475 (WP_047853825.1, 338 aa), AA314_RS39265 (WP_211276578.1, 486 aa), AA314_RS46145 (WP_047860756.1, 473 aa)
  L-glutamate + NH4(+) + ATP = L-glutamine + ADP + phosphate + H(+)
- GltB1, Glutamate synthase domain 1 (COG0067; EC 1.4.1.13): AA314_RS43370 (WP_047860333.1, 1518 aa)
  2 L-glutamate + NADP(+) = L-glutamine + 2-oxoglutarate + NADPH + H(+)
- GltB2, Glutamate synthase domain 2 (COG0069; EC 1.4.1.13): AA314_RS43370 (WP_047860333.1, 1518 aa)
  2 L-glutamate + NADP(+) = L-glutamine + 2-oxoglutarate + NADPH + H(+)
- GltB3, Glutamate synthase domain 3 (COG0070; EC 1.4.1.13): AA314_RS43370 (WP_047860333.1, 1518 aa)
  2 L-glutamate + NADP(+) = L-glutamine + 2-oxoglutarate + NADPH + H(+)
- GltD, NADPH-dependent glutamate synthase small chain (COG0493; EC 1.4.1.13): AA314_RS17295 (WP_047856371.1, 1262 aa), AA314_RS43365 (WP_047860332.1, 487 aa)
  2 L-glutamate + NADP(+) = L-glutamine + 2-oxoglutarate + NADPH + H(+)
